Gut microbiome atlas model msp_0793: Pentose phosphate pathway
Organism: unclassified Clostridiales Family XIII. Incertae Sedis (metagenomic species pangenome msp_0793)
11 reactions.
The model file names no subsystems; reactions are grouped by the subsystem or pathway that their identifiers have in BiGG, VMH, KEGG or MetaCyc, so a group may be only a fragment of its pathway.

- ATP + D-Ribose → ADP + ribose-5-phosphate in the cytosol. ATP:D-ribose 5-phosphotransferase (EC 2.7.1.15), no gene assigned.
- ATP + ribose-5-phosphate → AMP + PRPP in the cytosol. ATP:D-ribose-5-phosphate pyrophosphotransferase (EC 2.7.6.1), no gene assigned.
- ribose-5-phosphate ⇌ D-Ribulose5-phosphate in the cytosol. D-Ribose-5-phosphate ketol-isomerase (EC 5.3.1.6), no gene assigned.
- D-Ribulose5-phosphate ⇌ D-Xylulose5-phosphate in the cytosol. D-Ribulose-5-phosphate 3-epimerase (EC 5.1.3.1), no gene assigned.
- Ribose 1-phosphate ⇌ ribose-5-phosphate in the cytosol. D-Ribose 1,5-phosphomutase (EC 5.4.2.2, 5.4.2.7), no gene assigned.
- H2O + 6-phospho-D-glucono-1-5-lactone → H+ + 6-Phospho-D-gluconate in the cytosol. 6-Phospho-D-glucono-1,5-lactone lactonohydrolase (EC 3.1.1.31), no gene assigned.
- deoxyribose-1-phosphate ⇌ deoxyribose-5-phosphate in the cytosol. 2-Deoxy-D-ribose 1-phosphate 1,5-phosphomutase (EC 5.4.2.7), no gene assigned.
- deoxyribose-5-phosphate ⇌ Acetaldehyde + Glyceraldehyde3-phosphate in the cytosol. 2-Deoxy-D-ribose-5-phosphate acetaldehyde-lyase (EC 4.1.2.4), no gene assigned.
- Glyceraldehyde3-phosphate + Sedoheptulose7-phosphate → ribose-5-phosphate + D-Xylulose5-phosphate in the cytosol. Sedoheptulose-7-phosphate:D-glyceraldehyde-3-phosphate (EC 2.2.1.1), no gene assigned.
- H2O + D-Glyceraldehyde + Oxidizedferredoxin ⇌ H+ + Glycerate + Reducedferredoxin in the cytosol. glyceraldehyde ferredoxin oxidoreductase (EC 1.2.7.5), no gene assigned.
- ATP + Glycerate → ADP + 2-Phospho-D-glycerate in the cytosol. glycerate kinase (EC 2.7.1.31), no gene assigned.